Organism: Sisymbrium irio
Source: PlantRegMap
Method: promoter scan with the factor's binding motif, no further support

Genes with the motif in their promoter (708):
676695290, 676695612, 676695760, 676695844, 676696504, 676696588, 676697092, 676697666, 676697680, 676698054, 676698114, 676698646, 676698766, 676698928, 676699024, 676699824, 676699888, 676700068, 676700152, 676700358, 676700458, 676700672, 676701144, 676701154, 676701186,
676701348, 676701358, 676701488, 676701532, 676701604, 676701640, 676701734, 676701920, 676702062, 676702116, 676702216, 676702272, 676702320, 676702330, 676702374, 676702458, 676702494, 676702608, 676702842, 676702930, 676703078, 676703312, 676703576, 676703796, 676703894,
676703988, 676704028, 676704076, 676704250, 676704262, 676704266, 676704496, 676704694, 676704728, 676705194, 676705202, 676706064, 676706120, 676706190, 676706278, 676706322, 676706456, 676706462, 676706586, 676706612, 676706626, 676706742, 676706864, 676706908, 676706922,
676706940, 676707076, 676707162, 676707268, 676707442, 676707518, 676707562, 676707580, 676707780, 676707814, 676708896, 676708934, 676708954, 676709050, 676709598, 676710350, 676710368, 676710762, 676710938, 676711126, 676711138, 676711146, 676711272, 676711506, 676711608,
676711638, 676711640, 676712020, 676712106, 676712196, 676712334, 676712346, 676712744, 676712764, 676712816, 676712970, 676713144, 676713176, 676713220, 676713330, 676713530, 676713674, 676713750, 676713948, 676713998, 676714008, 676714168, 676714180, 676714182, 676714238,
676714368, 676715106, 676715108, 676715240, 676715248, 676715450, 676715568, 676715726, 676715728, 676715898, 676715900, 676716056, 676716060, 676716138, 676716248, 676716520, 676716780, 676716792, 676716804, 676716812, 676716820, 676716974, 676717032, 676717188, 676717314,
676717324, 676717558, 676717578, 676718002, 676718480, 676718598, 676718790, 676719070, 676719482, 676719774, 676719792, 676719878, 676719982, 676720132, 676720336, 676720400, 676720620, 676721012, 676721120, 676721260, 676721668, 676721830, 676721964, 676722132, 676722226,
676722300, 676722318, 676722344, 676722664, 676722686, 676722730, 676722878, 676722922, 676723050, 676723146, 676723254, 676723776, 676723794, 676723980, 676724006, 676724022, 676724130, 676724178, 676724398, 676724464, 676724494, 676724600, 676724604, 676724606, 676724644,
676724646, 676724648, 676724770, 676724854, 676724856, 676725352, 676725400, 676725478, 676725512, 676725584, 676725720, 676725722, 676725964, 676726698, 676726704, 676726860, 676726918, 676726988, 676727540, 676727848, 676728170, 676728176, 676728420, 676728710, 676729154,
676729166, 676729466, 676729562, 676729748, 676729838, 676729938, 676730028, 676730212, 676730324, 676730678, 676730872, 676730918, 676730940, 676731038, 676731040, 676731154, 676731252, 676731254, 676731356, 676731370, 676731538, 676731722, 676731880, 676732070, 676732072,
676732126, 676732166, 676732190, 676732590, 676732672, 676732754, 676732756, 676732814, 676732888, 676732928, 676732972, 676733026, 676733048, 676733366, 676733770, 676733832, 676734018, 676734096, 676734122, 676734142, 676734182, 676734232, 676734464, 676734640, 676734650,
676734748, 676734910, 676735080, 676735104, 676735346, 676735412, 676735962, 676735994, 676736560, 676736684, 676736686, 676736736, 676736750, 676737164, 676737644, 676737646, 676737696, 676738126, 676738134, 676738780, 676738904, 676739126, 676739128, 676739400, 676739606,
676739862, 676739888, 676739890, 676740184, 676740188, 676740196, 676740292, 676740390, 676740520, 676740666, 676740850, 676741032, 676741224, 676741320, 676741556, 676741722, 676741750, 676741754, 676741858, 676742104, 676742106, 676742244, 676742398, 676742706, 676742910,
676742912, 676743080, 676743102, 676743160, 676743264, 676743614, 676743742, 676743800, 676744592, 676744696, 676744778, 676744870, 676745052, 676745102, 676745550, 676745618, 676745752, 676746026, 676746204, 676746382, 676746516, 676746912, 676746964, 676747090, 676747476,
676747480, 676747594, 676747640, 676748086, 676748238, 676748242, 676748414, 676748588, 676748664, 676748666, 676748684, 676748718, 676748790, 676748806, 676749052, 676749132, 676749340, 676749342, 676749400, 676749688, 676749772, 676749990, 676750312, 676750522, 676750580,
676750582, 676750614, 676750634, 676750780, 676751288, 676751362, 676751368, 676751474, 676751508, 676751710, 676751752, 676751856, 676752226, 676752440, 676752698, 676752846, 676752854, 676753172, 676753554, 676753558, 676753782, 676754000, 676754022, 676754034, 676754054,
676754122, 676754124, 676754236, 676754314, 676754398, 676754400, 676754442, 676754452, 676754516, 676754564, 676754908, 676755096, 676755278, 676755286, 676755348, 676755590, 676755730, 676755906, 676755914, 676755936, 676755966, 676755968, 676756014, 676756140, 676756156,
676756886, 676757062, 676757180, 676758102, 676758354, 676758722, 676759030, 676759098, 676759276, 676759328, 676759370, 676759446, 676759466, 676759478, 676759482, 676759488, 676759568, 676759662, 676759766, 676759866, 676759998, 676760008, 676760010, 676760160, 676760178,
676760270, 676760642, 676760768, 676760870, 676760872, 676761168, 676761220, 676761242, 676761246, 676761298, 676761464, 676761496, 676761498, 676761578, 676761682, 676761684, 676761708, 676761748, 676761750, 676761940, 676761950, 676761956, 676762004, 676762094, 676762522,
676762586, 676762874, 676762926, 676762960, 676763206, 676763226, 676763276, 676763304, 676763346, 676763536, 676763588, 676763628, 676763998, 676764066, 676764158, 676764244, 676764306, 676764436, 676764438, 676764466, 676764580, 676765102, 676765352, 676765360, 676765362,
676765388, 676765510, 676765512, 676765686, 676765890, 676766216, 676766300, 676766428, 676766430, 676766474, 676766600, 676766622, 676766630, 676766702, 676766802, 676766940, 676767100, 676767562, 676767598, 676767632, 676767684, 676767702, 676767966, 676768004, 676768294,
676768396, 676768490, 676768506, 676768730, 676768774, 676768830, 676768832, 676768986, 676769042, 676769094, 676769242, 676769304, 676769604, 676770048, 676770274, 676770684, 676770748, 676770986, 676771002, 676771062, 676771196, 676771728, 676771738, 676771770, 676772006,
676772136, 676772212, 676772336, 676772488, 676772670, 676772794, 676773188, 676773254, 676773256, 676773258, 676773498, 676773520, 676773522, 676773534, 676773758, 676773866, 676773966, 676774128, 676774202, 676774262, 676774480, 676774790, 676774920, 676774958, 676775440,
676775444, 676775654, 676775696, 676775960, 676776062, 676776100, 676776210, 676776244, 676776398, 676776504, 676776720, 676776728, 676776964, 676777078, 676777092, 676777130, 676777214, 676777372, 676777454, 676777520, 676777522, 676777526, 676777678, 676777716, 676777768,
676778046, 676778306, 676778342, 676778376, 676778566, 676778642, 676778702, 676778792, 676778820, 676778896, 676779030, 676779128, 676779518, 676779638, 676780312, 676780546, 676780776, 676780828, 676780830, 676780834, 676780972, 676780982, 676781260, 676781320, 676781408,
676781410, 676781600, 676781814, 676781976, 676782016, 676782484, 676782544, 676782602, 676782826, 676782952, 676782954, 676783380, 676784060, 676784220, 676784248, 676784700, 676784924, 676784990, 676784992, 676785004, 676785252, 676785992, 676786118, 676786120, 676786326,
676786416, 676786532, 676786768, 676786888, 676786978, 676787538, 676787618, 676787716, 676788020, 676788162, 676788282, 676788312, 676788778, 676789552, 676789554, 676789764, 676789766, 676789888, 676790184, 676790228, 676790232, 676790406, 676790580, 676790592, 676790758,
676790776, 676790826, 676790858, 676791330, 676791432, 676791516, 676791708, 676791836, 676791858, 676791926, 676791928, 676792282, 676792298, 676792356, 676792374, 676792520, 676792532, 676792830, 676792842, 676792950, 676793246, 676793248, 676793270, 676793526, 676793674,
676793886, 676793994, 676794250, 676794326, 676794816, 676794838, 676794892, 676795040

Regulon: 676746026 targets
